MapMan bin: Multi-process regulation > phosphatidylinositol and inositol phosphate system > biosynthesis > phosphatidylinositol kinase activities > phosphatidylinositol 4-kinase complex
Species: Spirodela polyrhiza
Database: MapMan bin assignment (MapMan store resource 545)
Identifier: 27.6.1.4.3
Parent bin: Multi-process regulation > phosphatidylinositol and inositol phosphate system > biosynthesis > phosphatidylinositol kinase activities
Child terms with annotated genes: Multi-process regulation > phosphatidylinositol and inositol phosphate system > biosynthesis > phosphatidylinositol kinase activities > phosphatidylinositol 4-kinase complex > catalytic component PI4K-alpha (1); Multi-process regulation > phosphatidylinositol and inositol phosphate system > biosynthesis > phosphatidylinositol kinase activities > phosphatidylinositol 4-kinase complex > component NPG (4); Multi-process regulation > phosphatidylinositol and inositol phosphate system > biosynthesis > phosphatidylinositol kinase activities > phosphatidylinositol 4-kinase complex > component HYC (3); Multi-process regulation > phosphatidylinositol and inositol phosphate system > biosynthesis > phosphatidylinositol kinase activities > phosphatidylinositol 4-kinase complex > component EFOP (4)

Multi-process regulation > phosphatidylinositol and inositol phosphate system > biosynthesis > phosphatidylinositol kinase activities > phosphatidylinositol 4-kinase complex > catalytic component PI4K-alpha (1):
- spipo15g0031800

Multi-process regulation > phosphatidylinositol and inositol phosphate system > biosynthesis > phosphatidylinositol kinase activities > phosphatidylinositol 4-kinase complex > component NPG (4):
spipo24g0005400, spipo1g0008100, spipo6g0017300, spipo11g0062000

Multi-process regulation > phosphatidylinositol and inositol phosphate system > biosynthesis > phosphatidylinositol kinase activities > phosphatidylinositol 4-kinase complex > component HYC (3):
spipo0g0120700, spipo15g0009300, spipo21g0023200

Multi-process regulation > phosphatidylinositol and inositol phosphate system > biosynthesis > phosphatidylinositol kinase activities > phosphatidylinositol 4-kinase complex > component EFOP (4):
spipo24g0013600, spipo24g0013700, spipo3g0023600, spipo4g0070700
